Organism: Litoreibacter arenae DSM 19593. Proteins placed by automatic annotation (unreviewed entries).

Member: carnitine 3-dehydrogenase (EC 1.1.1.108). Genes: thalar_01056 (S9S3T3)
  carnitine + NAD(+) = 3-dehydrocarnitine + NADH + H(+) [RHEA:19265]

Pathway: carnitine metabolism (amine and polyamine metabolism) in Litoreibacter arenae DSM 19593.
